Fatty acid activation in Mastigocladopsis repens PCC 10914
Subsystem of EMBL GEMs Mastigocladopsis repens PCC 10914, a genome-scale metabolic model of Mastigocladopsis repens PCC 10914. It holds 5 reactions and 3 genes.
The model file names no subsystems; reactions are grouped by the subsystem or pathway that their identifiers have in BiGG, VMH, KEGG or MetaCyc, so a group may be only a fragment of its pathway.

- ATP + Coenzyme A + Hexadecanoate (n-C16:0) => AMP + Palmitoyl-CoA (n-C16:0CoA) + Diphosphate in the cytosol. Fatty acid  CoA ligase  hexadecanoate (EC 6.2.1.3), encoded by WP_017317666.1 or WP_017317768.1 or WP_017318937.1.
- ATP + Coenzyme A + Hexadecenoate (n-C16:1) => AMP + Hexadecenoyl-CoA (n-C16:1CoA) + Diphosphate in the cytosol. Fatty acid  CoA ligase  hexadecenoate, encoded by WP_017317666.1 or WP_017317768.1 or WP_017318937.1.
- ATP + Coenzyme A + Octadecanoate (n-C18:0) => AMP + Diphosphate + Stearoyl-CoA (n-C18:0CoA) in the cytosol. Fatty acid  CoA ligase  octadecanoate (EC 6.2.1.3), encoded by WP_017317666.1.
- ATP + Coenzyme A + Octadecenoate (n-C18:1) => AMP + Octadecenoyl-CoA (n-C18:1CoA) + Diphosphate in the cytosol. Fatty acid  CoA ligase  octadecenoate, encoded by WP_017317666.1 or WP_017317768.1 or WP_017318937.1.
- ATP + Coenzyme A + Octanoate (n-C8:0) => AMP + Octanoyl-CoA (n-C8:0CoA) + Diphosphate in the cytosol. Fatty-acid--CoA ligase (octanoate) (EC 6.2.1.3), encoded by WP_017317666.1.

Genes: WP_017317666.1, WP_017317768.1, WP_017318937.1